Organism: Setaria viridis
Source: MapMan bin assignment (PLAZA 5.0)

Assembly and nuclear import (5):
- LOC117857630 (GPN-loop GTPase QQT1)
- LOC117839214 (GPN-loop GTPase 3)
- LOC117838334 (GPN-loop GTPase QQT2)
- LOC117848412 (putative RNA polymerase II subunit B1 CTD phosphatase RPAP2 homolog)
- LOC117846843 (uncharacterized LOC117846843)

Phosphorylation/dephosphorylation (16):
LOC117863521 LOC117854484 LOC117849858 LOC117849577 LOC117862184 LOC117863853 LOC117864216 LOC117857941 LOC117852286 LOC117858592 LOC117841379 LOC140222933 LOC117856828 LOC117849988 LOC117848745 LOC117864384

Initiation (37):
- LOC117863086 (transcription factor efuD)
- LOC117855122 (uncharacterized LOC117855122)
- LOC117848211 (general transcription and DNA repair factor IIH helicase subunit XPD)
- LOC117847226 (general transcription and DNA repair factor IIH subunit TFB5)
- LOC117857419 (snRNA-activating protein complex subunit)
- LOC117851715 (uncharacterized LOC117851715)
- LOC117865285 (general transcription factor IIH subunit 2)
- LOC117849699 (cyclin-dependent kinase D-1)
- LOC117852578 (general transcription and DNA repair factor IIH subunit TFB4)
- LOC140222378 (general transcription and DNA repair factor IIH subunit TFB5-like)
- LOC117849734 (uncharacterized LOC117849734)
- LOC117838280 (transcription initiation factor IIF subunit alpha)
- LOC117852867 (transcription initiation factor IIE subunit beta)
- LOC117852767 (uncharacterized LOC117852767)
- LOC117867099 (transcription initiation factor IIA subunit 2)
- LOC117860606 (general transcription and DNA repair factor IIH subunit TFB1-1)
- LOC117861326 (general transcription and DNA repair factor IIH subunit TFB1-1)
- LOC117855127 (uncharacterized LOC117855127)
- Sevir.9G257200
- LOC117849489 (transcription initiation factor IIA large subunit)
- LOC117838030 (cyclin-H1-1)
- Sevir.9G525400
- LOC117839484 (transcription initiation factor IIF subunit alpha)
- LOC117848748 (uncharacterized LOC117848748)
- LOC117853242 (transcription initiation factor IIE subunit beta)
- LOC117843711 (uncharacterized LOC117843711)
- LOC117867080 (uncharacterized LOC117867080)
- Sevir.9G526800
- LOC117860844 (general transcription and DNA repair factor IIH subunit TFB2)
- Sevir.5G281732
- LOC117849362 (uncharacterized LOC117849362)
- LOC117862154 (uncharacterized LOC117862154)
- LOC117862425 (general transcription and DNA repair factor IIH helicase/translocase subunit XPB2)
- LOC117839316 (uncharacterized LOC117839316)
- LOC117845548 (transcription initiation factor IIB)
- LOC117848954 (transcription initiation factor IIA subunit 2)
- LOC117850661 (TATA-binding protein-associated factor BTAF1)

Co-activation (84):
LOC117863206, LOC117848284, LOC117845366, LOC117849848, LOC117838442, LOC117854065, LOC117851433, LOC117848417, LOC117843162, LOC117847170, LOC117848812, LOC117840136, LOC117850451, LOC117839972, LOC117858126, LOC117845326, LOC117839824, LOC117863270, LOC117836163, LOC117863180, LOC117845337, LOC117855211, LOC117857140, LOC117857019, LOC117857135,
LOC117857324, LOC117838586, LOC117833861, LOC117854026, LOC117843904, LOC117854869, Sevir.9G000300, LOC117843890, LOC117854490, LOC117838704, LOC117842254, LOC117839315, LOC117840185, LOC117835083, LOC117843816, LOC117844785, LOC117856875, LOC117847976, LOC117838378, LOC117839728, LOC117836999, LOC117859623, LOC117865240, LOC117845715, LOC117836986,
LOC117837455, LOC117847916, LOC117861285, LOC117841939, LOC117847341, Sevir.9G245132, LOC117842021, LOC117847183, LOC117854946, LOC117850310, LOC117844803, LOC117836803, LOC117845734, LOC117861478, LOC117851412, LOC117840961, LOC117852614, LOC117863412, LOC117857075, LOC117849789, LOC117847913, Sevir.2G174833, LOC117844475, LOC117842401, LOC117857959,
LOC117850409, LOC117848181, LOC117850188, LOC117837343, LOC117837448, LOC117850614, LOC117863192, LOC117865419, LOC117833678

Elongation (21):
- LOC117833781 (WD repeat-containing protein VIP3)
- LOC117836609 (elongator complex protein 6)
- LOC117837704 (elongator complex protein 4)
- LOC117837800 (elongator complex protein 1)
- LOC117839475 (elongator complex protein 5)
- LOC117839642 (protein CDC73 homolog)
- LOC117843607 (transcription elongation factor SPT4 homolog 1)
- LOC117844030 (putative transcription elongation factor SPT5 homolog 1)
- LOC117845234 (protein LEO1 homolog)
- LOC117847446 (protein KTI12 homolog)
- LOC117848885 (protein RTF1 homolog)
- LOC117849821 (protein CTR9 homolog)
- LOC117850790 (transcription elongation factor SPT6-like)
- LOC117851779 (elongator complex protein 4)
- LOC117852487 (putative transcription elongation factor SPT5 homolog 1)
- LOC117853002 (transcriptional elongation regulator MINIYO)
- LOC117858329 (protein IWS1 homolog 1)
- LOC117860457 (elongator complex protein 2)
- LOC117860618 (protein PAF1 homolog)
- LOC117863908 (elongator complex protein 3)
- Sevir.9G037800

Termination (11):
LOC117838949, LOC117841483, LOC117842537, LOC117844978, LOC117845057, LOC117848563, LOC117849923, LOC117850374, LOC117854109, LOC117857993, Sevir.3G104800

Upstream pausing (2):
LOC117846555, LOC117854217

MapMan bin: RNA biosynthesis > RNA polymerase II-dependent transcription
Identifier: 15.3
Parent bin: RNA biosynthesis
Child terms with annotated genes: RNA biosynthesis > RNA polymerase II-dependent transcription > RNA polymerase-II assembly and nuclear import (5); RNA biosynthesis > RNA polymerase II-dependent transcription > RNA polymerase-II phosphorylation/dephosphorylation (16); RNA biosynthesis > RNA polymerase II-dependent transcription > transcription initiation (37); RNA biosynthesis > RNA polymerase II-dependent transcription > transcription co-activation (84); RNA biosynthesis > RNA polymerase II-dependent transcription > transcription elongation (21); RNA biosynthesis > RNA polymerase II-dependent transcription > transcription termination (11); RNA biosynthesis > RNA polymerase II-dependent transcription > upstream transcription pausing (2)
